Hydrogen sulfide biosynthesis in Desulfacinum infernum DSM 9756

Class: Sulfur metabolism. Proteins placed by automatic annotation (unreviewed entries).

Sub-pathway: sulfite from sulfate
Step 1 of 3: sulfate adenylyltransferase (EC 2.7.7.4). Genes: sat (SAMN02745206_02329, A0A1M5D2Q1)
  sulfate + ATP + H(+) = adenosine 5'-phosphosulfate + diphosphate [RHEA:18133]
Step 1 of 3: sulfate adenylyltransferase (EC 2.7.7.4); adenylyl-sulfate kinase (EC 2.7.1.25). Genes: cysC (SAMN02745206_01428, A0A1M4ZDZ3)
  sulfate + ATP + H(+) = adenosine 5'-phosphosulfate + diphosphate [RHEA:18133]
  adenosine 5'-phosphosulfate + ATP = 3'-phosphoadenylyl sulfate + ADP + H(+) [RHEA:24152]
